MapMan bin: Protein homeostasis > ubiquitin-proteasome system > ubiquitin-fold protein conjugation > Cullin-based ubiquitylation complexes > CUL3-BTB E3 ubiquitin ligase complexes > BTB/POZ substrate adaptor activities > substrate adaptor (NPY)
Species: Phyllostachys edulis
Database: MapMan bin assignment (PLAZA 5.0)
Identifier: 19.2.2.8.2.2.8
Parent bin: Protein homeostasis > ubiquitin-proteasome system > ubiquitin-fold protein conjugation > Cullin-based ubiquitylation complexes > CUL3-BTB E3 ubiquitin ligase complexes > BTB/POZ substrate adaptor activities

Genes assigned to this bin (9):
- PH02Gene01199
- PH02Gene02695
- PH02Gene06803
- PH02Gene10460
- PH02Gene11142
- PH02Gene11895
- PH02Gene24311
- PH02Gene25275
- PH02Gene36753
